Organism: Brachypodium distachyon
Source: MapMan bin assignment (PLAZA 5.0)

Genes assigned to this bin (1):
- LOC100829418 (uncharacterized LOC100829418)

MapMan bin: RNA processing > messenger ribonucleoparticle (mRNP) export > TREX/THO mRNP trafficking complex > mRNA export adaptor activities > UAP56-associated factor (UIEF)
Identifier: 16.10.1.2.2
Parent bin: RNA processing > messenger ribonucleoparticle (mRNP) export > TREX/THO mRNP trafficking complex > mRNA export adaptor activities
